Organism: Kalanchoe laxiflora
Source: KlaxifloraCyc enzyme list, placed on PMN pathways by enzyme name (computationally predicted pathway/genome database)

Steps:
1. L-tyrosine + 2-oxoglutarate <=> 3-(4-hydroxyphenyl)pyruvate + L-glutamate (EC 2.6.1.1, 2.6.1.57, 2.6.1.5, 2.6.1.27)
   enzyme: tyrosine aminotransferase, encoded by Kalax.0079s0054, Kalax.0033s0043, Kalax.0038s0020, Kalax.0605s0015, Kalax.0261s0002, Kalax.1195s0004, Kalax.0025s0097, Kalax.1421s0002, Kalax.0269s0007, Kalax.1215s0007, Kalax.0057s0112, Kalax.1640s0001, Kalax.0150s0016, Kalax.1200s0008, Kalax.0068s0084, Kalax.0746s0009, Kalax.0375s0056, Kalax.0011s0191, Kalax.1640s0002, Kalax.0058s0124, Kalax.0071s0023, Kalax.1731s0002
2. geranyl diphosphate + 7 3-methylbut-3-en-1-yl diphosphate => all-trans-nonaprenyl diphosphate + 7 diphosphate (EC 2.5.1.84)
   enzyme: solanesyl diphosphate synthase, encoded by Kalax.0361s0023, Kalax.0944s0003
3. 3-(4-hydroxyphenyl)pyruvate + dioxygen => CO2 + homogentisate (EC 1.13.11.27)
   enzyme: 4-hydroxyphenylpyruvate dioxygenase, encoded by Kalax.0456s0019, Kalax.0551s0006
4. all-trans-nonaprenyl diphosphate + homogentisate + H+ => 2-methyl-6-all-trans-nonaprenyl-1,4-benzoquinol + CO2 + diphosphate (EC 2.5.1.117)
   enzyme: homogentisate solanyltransferase, encoded by Kalax.0357s0005, Kalax.0447s0030, Kalax.0033s0016, Kalax.0041s0118
5. S-adenosyl-L-methionine + 2-methyl-6-all-trans-nonaprenyl-1,4-benzoquinol => plastoquinol-9 + S-adenosyl-L-homocysteine + H+ (EC 2.1.1.295)
   enzyme: 2-methyl-6-solanyl-1,4-benzoquinone methyltransferase, encoded by Kalax.0547s0015, Kalax.0049s0070, Kalax.0084s0107, Kalax.0326s0029, Kalax.0153s0037, Kalax.0188s0005, Kalax.0200s0033

Genes (37): Kalax.0079s0054, Kalax.0033s0043, Kalax.0038s0020, Kalax.0605s0015, Kalax.0261s0002, Kalax.1195s0004, Kalax.0025s0097, Kalax.1421s0002, Kalax.0269s0007, Kalax.1215s0007, Kalax.0057s0112, Kalax.1640s0001, Kalax.0150s0016, Kalax.1200s0008, Kalax.0068s0084, Kalax.0746s0009, Kalax.0375s0056, Kalax.0011s0191, Kalax.1640s0002, Kalax.0058s0124, Kalax.0071s0023, Kalax.1731s0002, Kalax.0361s0023, Kalax.0944s0003, Kalax.0456s0019, Kalax.0551s0006, Kalax.0357s0005, Kalax.0447s0030, Kalax.0033s0016, Kalax.0041s0118, Kalax.0547s0015, Kalax.0049s0070, Kalax.0084s0107, Kalax.0326s0029, Kalax.0153s0037, Kalax.0188s0005, Kalax.0200s0033

The pathway described above is: superpathway of plastoquinol biosynthesis

Identifier: PWY-5864
Synonyms: superpathway of plastoquinone biosynthesis
Pathway class: Plastoquinol Biosynthesis
Sub-pathways: 4-hydroxyphenylpyruvate biosynthesis; nonaprenyl diphosphate biosynthesis I; plastoquinol-9 biosynthesis I
Linked pathways: L-tyrosine -> L-tyrosine Biosynthesis; geranyl diphosphate -> geranyl diphosphate biosynthesis; (2E,6E)-farnesyl diphosphate -> trans, trans-farnesyl diphosphate biosynthesis; chorismate -> chorismate biosynthesis I
Evidence in the reference record: computational

Summary (from the reference record of this pathway):
Plastoquinone, like ubiquinone, is a benzoquinone electron carrier. Plastoquinone is a member of the photosynthetic electron transport chain and is also a cofactor involved in the desaturation of phytoene in the synthesis of carotenoid, a photosynthetic pigment. It is found in higher plants, cyanobacteria and red, brown and green algae. Plastoquinone was isolated originally in in 1946 from alfalfa, but wasn't identified at the time. It was rediscovered in 1959 and its structure described in the same year (see [PMID 7022156]). The committed step in plastoquinone biosynthesis is condensation of homogentisate (providing the aromatic head) and solanesyl pyrophosphate (providing the hydrophobic prenyl tail). An analogous reaction is found in the pathway for vitamin E biosynthesis. There is some indication that the pathway for plastoquinone biosynthesis in cyanobacteria may be different than that of plants. Inactivation of the cyanobacterial 4-hydroxyphenylpyruvate dioxygenase, which catalyzes the conversion of p-hydroxyphenylpyruvate to homogentisate, while abolishing tocopherol biosynthesis, had no effect on the synthesis of plastoquinone [PMID 12123828]. This finding suggests that plastoquinone may be synthesized in cyanobacteria by a different pathway. However, such an alternative pathway has not been described.
